Menaquinone biosynthesis in Streptococcus thermophilus JIM 8232

Genome GCF_000253395.1 (Bacilli); 3 of 12 orthologous groups present.

- MenH, 2-succinyl-6-hydroxy-2,4-cyclohexadiene-1-carboxylate synthase (COG0596; EC 4.2.99.20): STH8232_RS06395 (WP_011226161.1, 239 aa)
- Add, 6-amino-6-deoxyfutalosine deaminase (COG1816; EC 3.5.4.40): STH8232_RS04145 (WP_011225786.1, 336 aa)
- MtnN, Futalosine hydrolase (COG0775; EC 3.2.2.26): STH8232_RS03275 (WP_014621328.1, 230 aa)
Not found in this genome: MenF (COG1169), MenD (COG1165), MenC (COG1441), MenE/FadK (COG0318), MenB (COG0447), FadM (COG0824), MenA (COG1575), MqnA (COG1427), MqnD (COG2107)
